BnaCnng27900D targets
Brassica napus, PlantRegMap

Method: promoter motif matches that lie in conserved elements or pass the FunTFBS conservation filter

Targets with a functional binding site (FunTFBS) (133):
BnaCnng31980D, BnaA05g20100D, BNAC07G11490D, BnaA04g06390D, BnaC05g12390D, BnaA03g30760D, BnaCnng43800D, BnaC08g15480D, BnaA03g08880D, BnaC08g26660D, BnaA09g09470D, BnaC01g31860D, BnaC08g17030D, BnaCnng42870D, BnaA08g24640D, BnaA06g30590D, BnaC02g15830D, BnaA06g27560D, BnaA05g34550D, BnaA03g01440D, BnaA08g24980D, BnaA09g43470D, BnaC01g34430D, BnaC05g14850D, BnaCnng59380D,
BnaA03g59180D, BnaA10g29410D, BnaA03g51460D, BnaA04g05080D, BnaC03g45640D, BnaA03g47500D, BnaA10g29240D, BnaC06g34720D, BnaC01g20250D, BnaCnng28060D, BnaC09g07870D, BnaUnng04290D, BnaA07g11480D, BnaC08g18630D, BnaC09g05510D, BnaAnng26620D, BnaC03g78040D, BnaA06g09850D, BnaC09g23520D, BnaC03g41280D, BnaC03g28950D, BnaA09g14010D, BnaA06g18350D, BnaC05g50960D, BnaA03g04580D,
BnaA08g01960D, BnaA06g02670D, BnaC08g15490D, BnaC07g39750D, BnaC06g29780D, BnaA01g36440D, BnaC05g12790D, BnaA05g22500D, BnaUnng04280D, BnaC03g10200D, BnaC03g56450D, BnaC06g04920D, BnaA03g46420D, BnaC03g15050D, BnaC04g04200D, BnaC09g53920D, BnaA09g41990D, BnaC02g29040D, BnaC03g36050D, BnaCnng60080D, BnaA02g33540D, BnaA01g35070D, BnaC04g17520D, BnaA10g03970D, BnaC09g44950D,
BnaA03g57140D, BnaA03g30420D, BnaC01g13180D, BnaC01g36440D, BnaA01g27390D, BnaC01g36430D, BnaA06g14930D, BnaA03g43460D, BnaC03g22870D, BnaAnng01090D, BnaA05g29590D, BnaA07g31050D, BnaA07g34250D, BnaA07g11870D, BnaC05g42660D, BnaC05g47230D, BnaA08g16920D, BnaA07g11860D, BnaC06g29790D, BnaC05g04730D, BnaCnng60350D, BnaC07g06440D, BnaCnng07600D, BnaC08g23270D, BnaCnng76110D,
BnaC04g53590D, BnaCnng28070D, BnaC03g68870D, BnaC09g33560D, BnaCnng09030D, BnaC01g20160D, BnaC03g77820D, BnaA03g09130D, BnaA03g35500D, BnaA05g21980D, BNAC08G15290D, BnaC07g36570D, BnaA02g02310D, BnaC08g15470D, BnaA07g06450D, BnaA06g38280D, BnaC04g50190D, BnaC05g16610D, BnaC04g33300D, BnaA09g36960D, BnaC04g56780D, BnaA08g10770D, BnaA02g11260D, BnaA03g30580D, BnaC09g33640D,
BnaC03g41290D, BnaCnng67990D, BnaA06g10890D, BnaC07g25290D, BnaC08g17020D, BnaA10g27950D, BnaC05g35230D, BnaC09g10370D
